# Nucleotide metabolism > purines > extracellular ATP > nucleoside hydrolase (NSH3)

Organism: Zea mays
Source: MapMan bin assignment (PLAZA 5.0)

Genes assigned to this bin (1):
- LOC100383621 (uncharacterized LOC100383621)

Identifier: 6.1.6.4
Parent bin: Nucleotide metabolism > purines > extracellular ATP
